One subsystem of EMBL GEMs Algoriphagus machipongonensis PR1, a genome-scale metabolic model of Algoriphagus machipongonensis PR1: 13 reactions and 13 genes.
The model file names no subsystems; reactions are grouped by the subsystem or pathway that their identifiers have in BiGG, VMH, KEGG or MetaCyc, so a group may be only a fragment of its pathway.

1. Beta-D-Glucose-6-phosphate NADP+ 1-oxoreductase, EC 1.1.1.49
   NADP+ + Beta D glucose 6 phosphate -> 6-phospho-D-glucono-1,5-lactone + H+ + NADPH  (cytosol)
   Genes: WP_040302498.1

2. Glucose 6-phosphate dehydrogenase, EC 1.1.1.49
   D-Glucose 6-phosphate + NADP+ <-> 6-phospho-D-glucono-1,5-lactone + H+ + NADPH  (cytosol)
   Genes: WP_040302498.1

3. 6-phosphogluconolactonase, EC 3.1.1.31
   6-phospho-D-glucono-1,5-lactone + H2O -> 6-Phospho-D-gluconate + H+  (cytosol)
   Genes: WP_008198293.1 or WP_008199958.1

4. 6-phosphogluconate dehydratase, EC 4.2.1.12
   6-Phospho-D-gluconate -> 2-Dehydro-3-deoxy-D-gluconate 6-phosphate + H2O  (cytosol)
   Genes: WP_008201216.1

5. 2-dehydro-3-deoxy-phosphogluconate aldolase, EC 4.1.2.55
   2-Dehydro-3-deoxy-D-gluconate 6-phosphate -> Glyceraldehyde 3-phosphate + Pyruvate  (cytosol)
   Genes: WP_008200737.1

6. Transaldolase, EC 2.2.1.2
   Glyceraldehyde 3-phosphate + Sedoheptulose 7-phosphate <-> D-Erythrose 4-phosphate + D-Fructose 6-phosphate  (cytosol)
   Genes: WP_008199426.1

7. Sedoheptulose 1,7-bisphosphate D-glyceraldehyde-3-phosphate-lyase, EC 4.1.2.13
   Sedoheptulose 1,7-bisphosphate <-> Dihydroxyacetone phosphate + D-Erythrose 4-phosphate  (cytosol)
   Genes: WP_008201493.1

8. Transketolase, EC 2.2.1.1
   D-Erythrose 4-phosphate + D-Xylulose 5-phosphate <-> D-Fructose 6-phosphate + Glyceraldehyde 3-phosphate  (cytosol)
   Genes: WP_008201337.1 and WP_008201338.1

9. Transketolase, EC 2.2.1.1
   Alpha-D-Ribose 5-phosphate + D-Xylulose 5-phosphate <-> Glyceraldehyde 3-phosphate + Sedoheptulose 7-phosphate  (cytosol)
   Genes: WP_008201337.1 and WP_008201338.1

10. Phosphofructokinase (s7p), EC 2.7.1.11
   ATP + Sedoheptulose 7-phosphate -> ADP + H+ + Sedoheptulose 1,7-bisphosphate  (cytosol)
   Genes: WP_008201724.1

11. Phosphogluconate dehydrogenase, EC 1.1.1.44
   6-Phospho-D-gluconate + NADP+ -> CO2 + NADPH + D-Ribulose 5-phosphate  (cytosol)
   Genes: WP_008198296.1

12. Ribulose 5-phosphate 3-epimerase, EC 5.1.3.1
   D-Ribulose 5-phosphate <-> D-Xylulose 5-phosphate  (cytosol)
   Genes: WP_008201111.1

13. Ribose-5-phosphate isomerase, EC 5.3.1.6
   Alpha-D-Ribose 5-phosphate <-> D-Ribulose 5-phosphate  (cytosol)
   Genes: WP_008197618.1

Subsystem: Pentose phosphate pathway